Monobactam biosynthesis - Pasteurella dagmatis
KEGG pathway pdag00261
Organism: Pasteurella dagmatis (Prokaryotes > Bacteria > other Gammaproteobacteria > Pasteurella)
The steps and any description are KEGG's general ones. This genome's genes are matched to them by orthology.
Class: Metabolism > Biosynthesis of other secondary metabolites

Monobactams are beta-lactam antibiotics containing a monocyclic beta-lactam nucleus, which is structurally different from penicillin and cephalosporin core structures with another fused ring. This diagram shows biosynthesis of nocardicin A, a naturally occurring monobactam, via the pentapeptide formed by condensation of L-4-hydroxyphenylglycine (L-pHPG), L-arginine and L-serine. Other naturally occurring monobactams are also shown but the biosynthetic pathway is not yet fully characterized. Sulfazecin and other 3-aminomonobactamic acid derivatives are derived from serine or threonine, and tabtoxinine-beta-lactam is a phytotoxin. Aztreonam, a synthetic monobactam originally isolated as SQ 26,180 from Chromobacterium violaceum, is the first clinically used monobactam.

Reactions:
  L-Aspartate => 4-Phospho-L-aspartate. ATP + L-Aspartate <=> ADP + 4-Phospho-L-aspartate (R00480, EC 2.7.2.4). Catalysed by aspartate kinase: lysC (4362423_01292); bifunctional aspartokinase / homoserine dehydrogenase 1: thrA (4362423_00420).
  Pyruvate + L-Aspartate 4-semialdehyde => (2S,4S)-4-Hydroxy-2,3,4,5-tetrahydrodipicolinate. L-Aspartate 4-semialdehyde + Pyruvate <=> (2S,4S)-4-Hydroxy-2,3,4,5-tetrahydrodipicolinate + H2O (R10147, EC 4.3.3.7). Catalysed by 4-hydroxy-tetrahydrodipicolinate synthase: dapA (4362423_00044).
  (2S,4S)-4-Hydroxy-2,3,4,5-tetrahydrodipicolinate => 2,3,4,5-Tetrahydrodipicolinate. 2,3,4,5-Tetrahydrodipicolinate + NAD+ + H2O <=> (2S,4S)-4-Hydroxy-2,3,4,5-tetrahydrodipicolinate + NADH + H+ (R04198, EC 1.17.1.8). Catalysed by 4-hydroxy-tetrahydrodipicolinate reductase: dapB (4362423_00636).
  (2S,4S)-4-Hydroxy-2,3,4,5-tetrahydrodipicolinate => 2,3,4,5-Tetrahydrodipicolinate. 2,3,4,5-Tetrahydrodipicolinate + NADP+ + H2O <=> (2S,4S)-4-Hydroxy-2,3,4,5-tetrahydrodipicolinate + NADPH + H+ (R04199, EC 1.17.1.8). Catalysed by 4-hydroxy-tetrahydrodipicolinate reductase: dapB.

Other genes on the map:
  asd (4362423_01659): aspartate-semialdehyde dehydrogenase [K00133; EC 1.2.1.11]
